MapMan bin: Protein biosynthesis > ribosome biogenesis > rRNA maturation > rRNA methylation > RsmA-type rRNA adenosine dimethylase *(DIM1B)
Species: Solanum tuberosum
Database: MapMan bin assignment (Mercator4 v7, UniTato)
Identifier: 17.1.1.10.5
Parent bin: Protein biosynthesis > ribosome biogenesis > rRNA maturation > rRNA methylation

Genes assigned to this bin (1):
- Soltu.DM.02G024540
